RNA polymerase - Amycolatopsis keratiniphila
KEGG pathway aoi03020
Organism: Amycolatopsis keratiniphila (Prokaryotes > Bacteria > Actinomycetota > Amycolatopsis)
Genes are placed on KEGG's reference pathway by orthology. The organism may not use every step.
Class: Genetic Information Processing > Transcription

Genes:
* rpoB (AORI_0638): DNA-directed RNA polymerase subunit beta [K03043; EC 2.7.7.6]
* rpoC (AORI_0639): DNA-directed RNA polymerase subunit beta' [K03046; EC 2.7.7.6]
* rpoA (AORI_0688): DNA-directed RNA polymerase subunit alpha [K03040; EC 2.7.7.6]
* rpoZ (AORI_2749): DNA-directed RNA polymerase subunit omegaDNA-directed RNA polymerase subunit omega [K03060; EC 2.7.7.6]
